Coriobacterium glomerans PW2
============================

Carbohydrate-active enzymes of this genome, by CAZy family (locus or protein name [GenBank protein]).
Taxonomy ID: 700015
Lineage: cellular organisms; Bacteria; Bacillati; Actinomycetota; Coriobacteriia; Coriobacteriales; Coriobacteriaceae; Coriobacterium; Coriobacterium glomerans
Glycoside Hydrolases (GH) in 55 proteins; GlycosylTransferases (GT) in 25 proteins; Carbohydrate Esterases (CE) in 4 proteins; Carbohydrate-Binding Modules (CBM) in 4 proteins

GH1
  Corgl_1442 [AEB07542.1]
  Corgl_0159 [AEB06286.1]
  Corgl_0316 [AEB06437.1]
  Corgl_0502 [AEB06619.1]
  Corgl_1168 [AEB07274.1]
  Corgl_1448 [AEB07548.1]
  Corgl_1479 [AEB07579.1]
  Corgl_1570 [AEB07669.1]
  Corgl_1602 [AEB07701.1]
  Corgl_0941 [AEB07049.1]
GH2
  Corgl_0101 [AEB06229.1]
  Corgl_0315 [AEB06436.1]
  Corgl_0304 [AEB06425.1]
GH3
  Corgl_1758 [AEB07853.1]
GH4
  Corgl_1183 [AEB07288.1]
  Corgl_1568 [AEB07667.1]
GH5
  Corgl_0352 (probable frameshift) [AEB06471.1]
  Corgl_1695 [AEB07793.1]
GH13
  Corgl_0779 [AEB06893.1]
GH13+GH77
  Corgl_1074 [AEB07182.1]
GH23
  Corgl_0618 [AEB06732.1]
GH25
  Corgl_1122 [AEB07228.1]
GH28
  Corgl_1672 (possible frameshift) [AEB07770.1]
GH29
  Corgl_1219 [AEB07321.1]
  Corgl_1761 [AEB07856.1]
GH31
  Corgl_1722 [AEB07818.1]
  Corgl_1093 [AEB07201.1]
GH32
  Corgl_0351 [AEB06470.1]
  Corgl_0588 [AEB06702.1]
GH35
  Corgl_1536 [AEB07635.1]
GH36
  Corgl_1384 [AEB07485.1]
GH38
  Corgl_0529 [AEB06645.1]
  Corgl_1690 [AEB07788.1]
GH39
  Corgl_1707 [AEB07803.1]
GH43
  Corgl_0312 [AEB06433.1]
  Corgl_0321 [AEB06442.1]
  Corgl_1673 [AEB07771.1]
GH43+CBM91
  Corgl_0561 [AEB06675.1]
  Corgl_1675 [AEB07773.1]
  Corgl_1698 [AEB07796.1]
GH51
  Corgl_1566 [AEB07665.1]
GH67
  Corgl_0559 [AEB06673.1]
GH77
  Corgl_1213 [AEB07315.1]
GH78
  Corgl_0313 [AEB06434.1]
  Corgl_0548 [AEB06663.1]
GH88
  Corgl_1676 [AEB07774.1]
GH125
  Corgl_0528 [AEB06644.1]
GH127
  Corgl_0498 [AEB06615.1]
  Corgl_1561 [AEB07660.1]
GH140
  Corgl_1593 [AEB07692.1]
GH146
  Corgl_1563 [AEB07662.1]
GH154
  Corgl_1682 [AEB07780.1]
GH170
  Corgl_1048 [AEB07156.1]
GT2
  Corgl_0233 [AEB06360.1]
  Corgl_0717 [AEB06831.1]
  Corgl_0726 [AEB06840.1]
  Corgl_0744 [AEB06858.1]
  Corgl_1015 [AEB07123.1]
  Corgl_1112 [AEB07219.1]
  Corgl_1113 [AEB07220.1]
  Corgl_1114 [AEB07221.1]
  Corgl_1128 [AEB07234.1]
  Corgl_1129 [AEB07235.1]
  Corgl_1259 [AEB07360.1]
  Corgl_1298 [AEB07399.1]
GT2+GT2
  Corgl_1120 [AEB07226.1]
GT4
  Corgl_1125 [AEB07231.1]
  Corgl_1193 [AEB07296.1]
GT5
  Corgl_1073 [AEB07181.1]
GT26
  Corgl_1194 [AEB07297.1]
GT28
  Corgl_0761 [AEB06875.1]
  Corgl_0967 [AEB07075.1]
GT35
  Corgl_1070 [AEB07178.1]
GT51
  Corgl_1294 [AEB07395.1]
GT111
  Corgl_1119 [AEB07225.1]
GT119
  Corgl_0857 [AEB06970.1]
  Corgl_0760 [AEB06874.1]
  Corgl_1656 [AEB07755.1]
CE4
  Corgl_0176 [AEB06303.1]
  Corgl_0175 [AEB06302.1]
CE9
  Corgl_0410 [AEB06528.1]
CE20
  Corgl_0562 [AEB06676.1]
CBM48+GH13
  Corgl_1069 [AEB07177.1]